Organism: Setaria italica
Source: PlantRegMap
Method: promoter motif matches that lie in conserved elements or pass the FunTFBS conservation filter

Targets with a functional binding site (FunTFBS) (163):
Seita.5G229700, Seita.1G218400, Seita.3G265000, Seita.5G068100, Seita.5G320500, Seita.9G007300, Seita.8G202300, Seita.5G223700, Seita.1G184700, Seita.2G151200, Seita.6G254400, Seita.6G230500, Seita.4G207600, Seita.5G074600, Seita.3G160500, Seita.1G075500, Seita.8G034300, Seita.9G117500, Seita.2G066300, Seita.9G569100, Seita.3G111600, Seita.8G226600, Seita.9G196900, Seita.9G007400, Seita.7G275000,
Seita.5G204700, Seita.3G401500, Seita.9G490000, Seita.4G249700, Seita.9G549200, Seita.4G252700, Seita.1G049100, Seita.1G239800, Seita.9G113100, Seita.5G079500, Seita.9G097700, Seita.9G554800, Seita.2G142400, Seita.1G284700, Seita.7G057500, Seita.4G021000, Seita.9G207400, Seita.2G385100, Seita.7G267600, Seita.4G004700, Seita.2G326200, Seita.2G096900, Seita.1G337100, Seita.1G075400, Seita.7G319900,
Seita.3G328600, Seita.6G181200, Seita.1G337000, Seita.3G246100, Seita.7G219200, Seita.5G130600, Seita.3G074200, Seita.2G170200, Seita.7G206200, Seita.1G058300, Seita.9G522900, Seita.2G293800, Seita.4G110300, Seita.8G024500, Seita.9G289600, Seita.7G234700, Seita.1G200400, Seita.9G152900, Seita.4G163400, Seita.7G264700, Seita.2G042400, Seita.1G356900, Seita.8G031500, Seita.6G026000, Seita.1G295400,
Seita.6G254300, Seita.3G039100, Seita.3G160600, Seita.9G467000, Seita.1G081900, Seita.2G135100, Seita.1G187900, Seita.5G275300, Seita.6G041800, Seita.8G035700, Seita.3G154600, Seita.5G259000, Seita.6G199900, Seita.5G044700, Seita.6G132500, Seita.9G091000, Seita.8G179200, Seita.2G395700, Seita.7G136800, Seita.7G155600, Seita.6G148500, Seita.9G137000, Seita.9G091300, Seita.7G148900, Seita.9G368100,
Seita.2G093400, Seita.2G223600, Seita.2G264200, Seita.2G438100, Seita.9G266300, Seita.9G153800, Seita.2G410900, Seita.8G091600, Seita.2G415300, Seita.7G233200, Seita.7G223900, Seita.8G230400, Seita.8G017400, Seita.9G203600, Seita.4G187200, Seita.1G152800, Seita.7G012400, Seita.9G183100, Seita.3G013200, Seita.9G110400, Seita.1G305100, Seita.1G346400, Seita.9G155100, Seita.1G329300, Seita.9G403300,
Seita.8G024600, Seita.5G102200, Seita.8G245700, Seita.6G169100, Seita.3G128300, Seita.3G123900, Seita.2G385200, Seita.7G132500, Seita.1G361100, Seita.2G114000, Seita.8G097700, Seita.9G581300, Seita.2G089300, Seita.3G026900, Seita.5G320600, Seita.9G516900, Seita.9G392900, Seita.4G275200, Seita.3G006600, Seita.2G223500, Seita.2G428500, Seita.8G045800, Seita.7G006700, Seita.2G232100, Seita.2G112900,
Seita.6G093300, Seita.1G074200, Seita.3G115000, Seita.4G095500, Seita.2G397500, Seita.9G478400, Seita.2G162700, Seita.2G417700, Seita.1G329200, Seita.8G003800, Seita.3G206800, Seita.9G091200, Seita.7G234800

Targets with a motif in a conserved element (664):
Seita.1G005200, Seita.1G009000, Seita.1G031800, Seita.1G033000, Seita.1G044100, Seita.1G046200, Seita.1G055200, Seita.1G057800, Seita.1G071600, Seita.1G090100, Seita.1G090200, Seita.1G092300, Seita.1G093000, Seita.1G109500, Seita.1G137800, Seita.1G137900, Seita.1G152300, Seita.1G169600, Seita.1G169700, Seita.1G178200, Seita.1G184000, Seita.1G197600, Seita.1G208300, Seita.1G211400, Seita.1G213600,
Seita.1G221500, Seita.1G236100, Seita.1G245400, Seita.1G247100, Seita.1G277700, Seita.1G277800, Seita.1G283400, Seita.1G284800, Seita.1G298400, Seita.1G307600, Seita.1G310200, Seita.1G314200, Seita.1G315500, Seita.1G328200, Seita.1G331700, Seita.1G331900, Seita.1G332500, Seita.1G334900, Seita.1G343400, Seita.1G343700, Seita.1G343800, Seita.1G344600, Seita.1G350000, Seita.1G351900, Seita.1G353300,
Seita.1G355000, Seita.1G356100, Seita.1G359300, Seita.1G363000, Seita.1G364200, Seita.1G364300, Seita.1G368800, Seita.1G376700, Seita.1G376800, Seita.1G377500, Seita.1G378800, Seita.1G378900, Seita.2G001700, Seita.2G004100, Seita.2G014400, Seita.2G015700, Seita.2G033000, Seita.2G035500, Seita.2G035800, Seita.2G036800, Seita.2G043200, Seita.2G046200, Seita.2G048300, Seita.2G055300, Seita.2G059900,
Seita.2G060500, Seita.2G078900, Seita.2G090500, Seita.2G095100, Seita.2G108000, Seita.2G111300, Seita.2G124300, Seita.2G138500, Seita.2G141600, Seita.2G159600, Seita.2G165700, Seita.2G167400, Seita.2G172900, Seita.2G181900, Seita.2G185300, Seita.2G185500, Seita.2G193000, Seita.2G196300, Seita.2G199700, Seita.2G203500, Seita.2G203600, Seita.2G207900, Seita.2G227800, Seita.2G228800, Seita.2G233700,
Seita.2G233800, Seita.2G235400, Seita.2G236900, Seita.2G242500, Seita.2G244100, Seita.2G247200, Seita.2G249700, Seita.2G249800, Seita.2G262800, Seita.2G269000, Seita.2G271700, Seita.2G271800, Seita.2G272700, Seita.2G278000, Seita.2G281500, Seita.2G285900, Seita.2G294600, Seita.2G304500, Seita.2G305700, Seita.2G307600, Seita.2G307700, Seita.2G317300, Seita.2G318800, Seita.2G319000, Seita.2G320900,
Seita.2G326700, Seita.2G326800, Seita.2G328700, Seita.2G334200, Seita.2G341400, Seita.2G350900, Seita.2G352800, Seita.2G361400, Seita.2G361500, Seita.2G365200, Seita.2G373100, Seita.2G378600, Seita.2G380200, Seita.2G382200, Seita.2G382300, Seita.2G382700, Seita.2G390600, Seita.2G391800, Seita.2G395600, Seita.2G395900, Seita.2G398900, Seita.2G404800, Seita.2G405600, Seita.2G405700, Seita.2G411100,
Seita.2G411200, Seita.2G413800, Seita.2G414700, Seita.2G417900, Seita.2G419000, Seita.2G419700, Seita.2G422100, Seita.2G427100, Seita.2G430200, Seita.2G433500, Seita.3G000100, Seita.3G000800, Seita.3G005600, Seita.3G012200, Seita.3G015700, Seita.3G024400, Seita.3G036800, Seita.3G044600, Seita.3G049800, Seita.3G053700, Seita.3G056700, Seita.3G062300, Seita.3G063700, Seita.3G065100, Seita.3G068100,
Seita.3G071000, Seita.3G078400, Seita.3G079700, Seita.3G080800, Seita.3G081100, Seita.3G081200, Seita.3G085200, Seita.3G089800, Seita.3G105100, Seita.3G111100, Seita.3G112900, Seita.3G140800, Seita.3G145400, Seita.3G147700, Seita.3G150000, Seita.3G150100, Seita.3G150300, Seita.3G153300, Seita.3G153800, Seita.3G154200, Seita.3G163300, Seita.3G169800, Seita.3G173600, Seita.3G178600, Seita.3G181800,
Seita.3G187600, Seita.3G211600, Seita.3G211900, Seita.3G219800, Seita.3G225700, Seita.3G226500, Seita.3G230900, Seita.3G238500, Seita.3G243000, Seita.3G252300, Seita.3G256400, Seita.3G259100, Seita.3G263000, Seita.3G264100, Seita.3G267600, Seita.3G276400, Seita.3G276700, Seita.3G278900, Seita.3G286400, Seita.3G286600, Seita.3G299900, Seita.3G302600, Seita.3G302700, Seita.3G304500, Seita.3G304700,
Seita.3G319000, Seita.3G328400, Seita.3G331200, Seita.3G334500, Seita.3G335100, Seita.3G344800, Seita.3G346300, Seita.3G348400, Seita.3G348500, Seita.3G354800, Seita.3G357900, Seita.3G368900, Seita.3G370300, Seita.3G370700, Seita.3G373100, Seita.3G387100, Seita.3G388600, Seita.3G402900, Seita.3G404500, Seita.4G018100, Seita.4G018700, Seita.4G018800, Seita.4G019100, Seita.4G019200, Seita.4G023300,
Seita.4G026100, Seita.4G031100, Seita.4G031200, Seita.4G031300, Seita.4G039200, Seita.4G040200, Seita.4G042700, Seita.4G043900, Seita.4G051000, Seita.4G054800, Seita.4G057100, Seita.4G057200, Seita.4G057800, Seita.4G057900, Seita.4G058800, Seita.4G060200, Seita.4G060900, Seita.4G066600, Seita.4G066700, Seita.4G066800, Seita.4G067700, Seita.4G070900, Seita.4G071000, Seita.4G073700, Seita.4G073800,
Seita.4G077400, Seita.4G079200, Seita.4G088200, Seita.4G090300, Seita.4G092000, Seita.4G092500, Seita.4G095000, Seita.4G106400, Seita.4G108500, Seita.4G111400, Seita.4G129800, Seita.4G159700, Seita.4G167900, Seita.4G173000, Seita.4G180900, Seita.4G181600, Seita.4G188400, Seita.4G188500, Seita.4G192600, Seita.4G196400, Seita.4G202000, Seita.4G204200, Seita.4G207200, Seita.4G210300, Seita.4G212500,
Seita.4G216500, Seita.4G216600, Seita.4G220700, Seita.4G237800, Seita.4G246400, Seita.4G248900, Seita.4G252800, Seita.4G258100, Seita.4G260200, Seita.4G260300, Seita.4G261400, Seita.4G276000, Seita.4G280400, Seita.4G282200, Seita.4G283400, Seita.4G283500, Seita.4G287800, Seita.4G290500, Seita.4G291600, Seita.5G025200, Seita.5G028100, Seita.5G029500, Seita.5G030400, Seita.5G033900, Seita.5G036900,
Seita.5G037400, Seita.5G041000, Seita.5G042500, Seita.5G042800, Seita.5G043000, Seita.5G051600, Seita.5G055200, Seita.5G056900, Seita.5G058600, Seita.5G059700, Seita.5G065000, Seita.5G065600, Seita.5G069900, Seita.5G081400, Seita.5G093100, Seita.5G093300, Seita.5G096600, Seita.5G107600, Seita.5G116600, Seita.5G117500, Seita.5G122400, Seita.5G124900, Seita.5G131300, Seita.5G131400, Seita.5G141500,
Seita.5G152300, Seita.5G165500, Seita.5G172800, Seita.5G173800, Seita.5G176400, Seita.5G176600, Seita.5G195300, Seita.5G204300, Seita.5G214200, Seita.5G224400, Seita.5G230200, Seita.5G241400, Seita.5G247400, Seita.5G247600, Seita.5G248400, Seita.5G255700, Seita.5G261100, Seita.5G263600, Seita.5G267300, Seita.5G275800, Seita.5G276500, Seita.5G279400, Seita.5G280700, Seita.5G282900, Seita.5G284000,
Seita.5G290300, Seita.5G310300, Seita.5G310400, Seita.5G314400, Seita.5G316500, Seita.5G316600, Seita.5G327700, Seita.5G330700, Seita.5G337100, Seita.5G341800, Seita.5G344900, Seita.5G349000, Seita.5G356000, Seita.5G357700, Seita.5G358700, Seita.5G358800, Seita.5G360300, Seita.5G361000, Seita.5G364900, Seita.5G367900, Seita.5G383900, Seita.5G387000, Seita.5G395700, Seita.5G400600, Seita.5G401600,
Seita.5G402300, Seita.5G415400, Seita.5G416600, Seita.5G416800, Seita.5G424100, Seita.5G424200, Seita.5G449000, Seita.5G457400, Seita.5G460300, Seita.5G467200, Seita.5G467400, Seita.6G002000, Seita.6G002400, Seita.6G002500, Seita.6G006900, Seita.6G012900, Seita.6G027400, Seita.6G037000, Seita.6G037200, Seita.6G057100, Seita.6G062600, Seita.6G062700, Seita.6G062800, Seita.6G065700, Seita.6G069500,
Seita.6G081100, Seita.6G085100, Seita.6G088800, Seita.6G092600, Seita.6G097200, Seita.6G100300, Seita.6G101800, Seita.6G113200, Seita.6G117300, Seita.6G124200, Seita.6G129300, Seita.6G138300, Seita.6G138500, Seita.6G141100, Seita.6G162600, Seita.6G166700, Seita.6G169700, Seita.6G173400, Seita.6G178200, Seita.6G181500, Seita.6G184800, Seita.6G187500, Seita.6G209400, Seita.6G218500, Seita.6G218600,
Seita.6G219000, Seita.6G221300, Seita.6G222100, Seita.6G224900, Seita.6G231300, Seita.6G231500, Seita.6G231600, Seita.6G234500, Seita.6G234900, Seita.7G001300, Seita.7G014200, Seita.7G026800, Seita.7G035900, Seita.7G036600, Seita.7G048200, Seita.7G064800, Seita.7G065300, Seita.7G067200, Seita.7G072600, Seita.7G077200, Seita.7G078500, Seita.7G078800, Seita.7G082900, Seita.7G087100, Seita.7G101900,
Seita.7G105100, Seita.7G113000, Seita.7G123800, Seita.7G123900, Seita.7G128200, Seita.7G129400, Seita.7G143400, Seita.7G150800, Seita.7G157100, Seita.7G159300, Seita.7G160800, Seita.7G167100, Seita.7G180300, Seita.7G180400, Seita.7G197500, Seita.7G207500, Seita.7G213300, Seita.7G213400, Seita.7G219600, Seita.7G222200, Seita.7G228300, Seita.7G232500, Seita.7G232900, Seita.7G233400, Seita.7G254400,
Seita.7G255300, Seita.7G264500, Seita.7G267100, Seita.7G269200, Seita.7G270700, Seita.7G272200, Seita.7G299900, Seita.7G303500, Seita.7G303800, Seita.7G305800, Seita.7G305900, Seita.7G310500, Seita.7G311500, Seita.7G313200, Seita.7G313300, Seita.7G318800, Seita.7G328800, Seita.8G001000, Seita.8G007700, Seita.8G009700, Seita.8G016200, Seita.8G016700, Seita.8G021600, Seita.8G022000, Seita.8G031100,
Seita.8G040600, Seita.8G048600, Seita.8G054400, Seita.8G065900, Seita.8G066800, Seita.8G074800, Seita.8G081000, Seita.8G097200, Seita.8G105200, Seita.8G129700, Seita.8G140300, Seita.8G143100, Seita.8G145800, Seita.8G163600, Seita.8G167700, Seita.8G180900, Seita.8G193200, Seita.8G216000, Seita.9G003700, Seita.9G006600, Seita.9G009100, Seita.9G012100, Seita.9G014900, Seita.9G032900, Seita.9G034300,
Seita.9G040100, Seita.9G040800, Seita.9G040900, Seita.9G044700, Seita.9G046600, Seita.9G049900, Seita.9G050200, Seita.9G050300, Seita.9G052200, Seita.9G056000, Seita.9G058700, Seita.9G063300, Seita.9G078400, Seita.9G080800, Seita.9G082000, Seita.9G087700, Seita.9G090100, Seita.9G093600, Seita.9G100200, Seita.9G100900, Seita.9G101600, Seita.9G108900, Seita.9G110500, Seita.9G116700, Seita.9G119400,
Seita.9G119900, Seita.9G121600, Seita.9G124100, Seita.9G125300, Seita.9G134000, Seita.9G145300, Seita.9G147000, Seita.9G147100, Seita.9G153700, Seita.9G154200, Seita.9G155300, Seita.9G155800, Seita.9G156600, Seita.9G159800, Seita.9G171000, Seita.9G174300, Seita.9G176300, Seita.9G180300, Seita.9G183200, Seita.9G195800, Seita.9G200400, Seita.9G203000, Seita.9G213800, Seita.9G213900, Seita.9G214600,
Seita.9G227500, Seita.9G229600, Seita.9G233500, Seita.9G240500, Seita.9G253700, Seita.9G254500, Seita.9G259800, Seita.9G260600, Seita.9G261900, Seita.9G265900, Seita.9G284400, Seita.9G307000, Seita.9G314400, Seita.9G314500, Seita.9G329100, Seita.9G340400, Seita.9G375800, Seita.9G384000, Seita.9G384100, Seita.9G387000, Seita.9G393600, Seita.9G403000, Seita.9G410100, Seita.9G411300, Seita.9G411400,
Seita.9G413000, Seita.9G414500, Seita.9G414600, Seita.9G414800, Seita.9G425500, Seita.9G425600, Seita.9G437200, Seita.9G438200, Seita.9G438300, Seita.9G446600, Seita.9G449900, Seita.9G454600, Seita.9G460400, Seita.9G467200, Seita.9G468800, Seita.9G475600, Seita.9G489600, Seita.9G490800, Seita.9G491400, Seita.9G500500, Seita.9G507000, Seita.9G507800, Seita.9G508700, Seita.9G509600, Seita.9G515400,
Seita.9G517100, Seita.9G517400, Seita.9G525800, Seita.9G531700, Seita.9G540400, Seita.9G543100, Seita.9G543900, Seita.9G546300, Seita.9G549600, Seita.9G551400, Seita.9G559800, Seita.9G566300, Seita.9G572300, Seita.J022400

Regulon: Seita.2G230500 targets
